L-proline biosynthesis in Propionicimonas paludicola

Class: Amino-acid biosynthesis. Proteins placed by automatic annotation (unreviewed entries).

Sub-pathway: L-glutamate 5-semialdehyde from L-glutamate
Step 1 of 2: glutamate 5-kinase (EC 2.7.2.11). Genes: proB (ATK74_0630, A0A2A9CRC8)
  L-glutamate + ATP = L-glutamyl 5-phosphate + ADP [RHEA:14877]
Step 2 of 2: glutamate-5-semialdehyde dehydrogenase (EC 1.2.1.41). Genes: proA (ATK74_0632, A0A2A9CPH6)
  L-glutamate 5-semialdehyde + phosphate + NADP(+) = L-glutamyl 5-phosphate + NADPH + H(+) [RHEA:19541]

Sub-pathway: L-proline from L-glutamate 5-semialdehyde
Step 1 of 1: pyrroline-5-carboxylate reductase (EC 1.5.1.2). Genes: proC (ATK74_2273, A0A2A9CVP0)
  L-proline + NAD(+) = (S)-1-pyrroline-5-carboxylate + NADH + 2 H(+) [RHEA:14105]
  L-proline + NADP(+) = (S)-1-pyrroline-5-carboxylate + NADPH + 2 H(+) [RHEA:14109]

Not placed at a step:
Other members. Genes: ATK74_2877 (A0A2A9CV36)
